Ether lipid biosynthesis in Buphagus erythrorhynchus

Class: Glycerolipid metabolism. Proteins placed by automatic annotation (unreviewed entries).

Member: alkylglycerone-phosphate synthase (EC 2.5.1.26). Genes: Agps_0 (BUPERY_R06166, A0A7L3H6L7), Agps_1 (BUPERY_R06167, A0A7L3H7I7)
  a long chain fatty alcohol + a 1-acylglycerone 3-phosphate = a 1-O-alkylglycerone 3-phosphate + a long-chain fatty acid + H(+) [RHEA:36171]
